16bestgem Ectocarpus fasciculatus MALE: NADPH repair (eukaryotes)
Organism: Ectocarpus fasciculatus
4 reactions and 5 genes.

1. RXN-20456
   NADPH + H2O -> (R)-NADPHX  (cytosol)

2. (6R)-6beta-hydroxy-1,4,5,6-tetrahydronicotinamide-adenine-dinucleotide-phosphate 6-epimerase (RXN-13142)
   (R)-NADPHX -> (S)-NADPHX  (cytosol)
   Genes: (E_fasciculatus_M_contig93_18792_1) or (E_fasciculatus_M_contig36_11518_1) or (E_fasciculatus_M_contig19_5810_1 and E_fasciculatus_M_contig53_14463_1) or (E_fasciculatus_M_contig19_5810_1)

3. (6S)-6beta-hydroxy-1,4,5,6-tetrahydronicotinamide-adenine-dinucleotide-phosphate hydro-lyase (ATP-hydrolysing; NADPH-forming) (RXN-13139)
   ATP + (S)-NADPHX -> NADPH + ADP + phosphate + H+  (cytosol)
   Genes: E_fasciculatus_M_contig14_3272_1

4. RXN-20457
   H2O + NADPH -> (S)-NADPHX  (cytosol)

Genes: E_fasciculatus_M_contig14_3272_1, E_fasciculatus_M_contig93_18792_1, E_fasciculatus_M_contig36_11518_1, E_fasciculatus_M_contig19_5810_1, E_fasciculatus_M_contig53_14463_1